Ethylene biosynthesis and signaling

Organism: Brassica rapa
Source: Plant Reactome R-BRA-5225808

Inferred computationally, by protein orthology, from the curated rice pathway; names of forms and residue numbers follow that pathway's proteins.

Parent pathway: Hormone signaling, transport, and metabolism
Contains the pathways:
- Ethylene biosynthesis from methionine
- Ethylene mediated signaling

Genes (sub-pathways included) (25): A01p001440.1_BraROA, A01p010040.1_BraROA, A01p018900.1_BraROA, A01p042980.1_BraROA, A01p057770.1_BraROA, A02p059910.1_BraROA, A03p029370.1_BraROA, A03p050820.1_BraROA, A03p061190.1_BraROA, A04p022880.1_BraROA, A05p006290.1_BraROA, A06p010790.1_BraROA, A06p020000.1_BraROA, A06p040070.1_BraROA, A08g503070.1_BraROA, A08p019370.1_BraROA, A08p030860.1_BraROA, A08p045720.1_BraROA, A09p010110.1_BraROA, A09p018430.1_BraROA, A09p066910.1_BraROA, A09p078040.1_BraROA, A10p000510.1_BraROA, A10p002970.1_BraROA, A10p003940.1_BraROA